A KEGG organism pathway
Organism: Serinus canaria (common canary) (Eukaryotes > Animals > Birds > Passeriformes)
Projected from a reference pathway through KEGG orthologs, so not all of it need apply to this organism.

Interactions and regulation (reference wiring, genes placed by orthology)
  Key: -> activation, -| inhibition, => induced expression, =| repressed expression, --- binding, -+- dissociation, ..> indirect effect, -/- lost interaction, ... state change.
  SUGT1 -> NOD1
  NOD1 -> ATG16L1; RIPK2/103816814 [RIPK2]
  ATG16L1 --- ATG5; ATG12
  ATG16L1 -> GABARAPL2 group (GABARAPL2, GABARAPL1, GABARAP, MAP1LC3B, MAP1LC3A, MAP1LC3C)
  ATG12 -> GABARAPL2 group
  ATG5 --- ATG12
  ATG5 -> GABARAPL2 group
  RIPK2/103816814 [RIPK2] -> TAB1/TAB2/TAB3; TRAF3
  TRAF3 -> IKBKE
  IKBKE --- TBK1; TANK
  IKBKE -> IRF7 (phosphorylation)
  IRF7 -> IFNK/103819513 [IFNA]/108962800 [IFNB]
  TAB1/TAB2/TAB3 --- MAP3K7
  MAP3K7 -> CHUK/IKBKB; MAPK1; MAPK9/MAPK8/MAPK10; MAPK12 group (MAPK12, MAPK13, MAPK14, MAPK11) (phosphorylation)
  CHUK/IKBKB phosphorylates NFKBIA
  NFKBIA -+- NFKB1
  NFKB1 -> IL1B; IL18; IL6; 103823445 [IL8]/103823470 [IL8]/103823472 [IL8]; 103823469 [CXCL1_2_3]; 103820036 [CCL5]; CAMP/103813032 [CAMP]
  MAPK1 -> JUN (phosphorylation)
  JUN -> IL1B; IL18; IL6; 103823445 [IL8]/103823470 [IL8]/103823472 [IL8]; 103823469 [CXCL1_2_3]; 103820036 [CCL5]; CAMP/103813032 [CAMP]
  MAPK12 group -> JUN (phosphorylation)
  MAPK9/MAPK8/MAPK10 -> JUN (phosphorylation)
  XIAP -> RIPK2/103816814 [RIPK2] (ubiquitination)
  103827281 [BIRC2_3] -> RIPK2/103816814 [RIPK2] (ubiquitination)
  CARD9 -> RIPK2/103816814 [RIPK2]
  TRAF2/TRAF5/TRAF6 -> RIPK2/103816814 [RIPK2]
  TNFAIP3 -> RIPK2/103816814 [RIPK2]
  NLRX1 -| MAVS
  MAVS -> TRAF3
  Calcium cation -> CASR/GPRC6A
  CASR/GPRC6A -> PLCB2/PLCB4/PLCB1
  PLCB2/PLCB4/PLCB1 -> D-myo-Inositol 1,4,5-trisphosphate
  D-myo-Inositol 1,4,5-trisphosphate -> ITPR1/ITPR2/ITPR3
  ITPR1/ITPR2/ITPR3 -> Calcium cation
  RNASEL -> DHX33
  DHX33 --- MAVS
  MAVS --- MFN1/MFN2
  CASP8/103814506 [CASP8] --- FADD
  TLR4 -> TICAM1; MYD88
  TICAM1 -> IRF7
  MYD88 -> IRAK4
  IRAK4 --- TRAF6
  IFNK/103819513 [IFNA]/108962800 [IFNB] -> IFNAR1/IFNAR2
  IFNAR1/IFNAR2 -> JAK1/103815215 [JAK1]; TYK2
  JAK1/103815215 [JAK1] --- TYK2
  JAK1/103815215 [JAK1] -> STAT1
  NAMPT -> CYBB
  CYBB --- 103816882 [CYBA]
  L-Homocysteine -> CYBB
  RIPK1 -> DNM1L
  TXNIP --- TXN/TXN2
  SUGT1 --- HSP90AB1/HSP90AA1
  NFKBIA -> NFKB1 (dissociation)
  103822288 [NLRP12] -| NFKB1
  RHOA -> PKN2
  STING1 -> TBK1
  TBK1 -> IRF7; NFKB1
  NFKB1 -> IFNK/103819513 [IFNA]/108962800 [IFNB]

Genes
  NOD1 (103812959): nucleotide-binding oligomerization domain-containing protein 1 isoform X1 [K08727]
  103816814: receptor-interacting serine/threonine-protein kinase 2-like isoform X1 [K08846; EC 2.7.11.1]
  RIPK2 (103813399): receptor-interacting serine/threonine-protein kinase 2 isoform X1 [K08846; EC 2.7.11.1]
  CHUK (103814234): inhibitor of nuclear factor kappa-B kinase subunit alpha isoform X2 [K04467; EC 2.7.11.10]
  IKBKB (103822735): inhibitor of nuclear factor kappa-B kinase subunit beta [K07209; EC 2.7.11.10]
  NFKBIA (103826549): NF-kappa-B inhibitor alpha [K04734]
  NFKB1 (103826026): nuclear factor NF-kappa-B p105 subunit isoform X1 [K02580]
  IL1B (103822662): interleukin-1 beta isoform X2 [K04519]
  IL18 (103822985): interleukin-18 isoform X1 [K05482]
  IL6 (103813132): interleukin-6 [K05405]
  103823445: interleukin 8 [K10030]
  103823470: interleukin 8 [K10030]
  103823472: interleukin 8 [K10030]
  103823469: C-X-C motif chemokine 1/2/3 [K05505]
  103820036: C-C motif chemokine 5 [K12499]
  CAMP (103812672): LOW QUALITY PROTEIN: cathelicidin antimicrobial peptide [K13916]
  103813032: cathelicidin-B1-like [K13916]
  103823292: gallinacin-2 [K21100]
  MAP3K7 (103819102): mitogen-activated protein kinase kinase kinase 7 isoform X5 [K04427; EC 2.7.11.25]
  TAB1 (103813611): TGF-beta-activated kinase 1 and MAP3K7-binding protein 1 [K04403]
  TAB2 (103818533): TGF-beta-activated kinase 1 and MAP3K7-binding protein 2 isoform X1 [K04404]
  TAB3 (103815792): TGF-beta-activated kinase 1 and MAP3K7-binding protein 3 isoform X1 [K12793]
  MAPK1 (103818074): mitogen-activated protein kinase 1 [K04371; EC 2.7.11.24]
  MAPK9 (103817284): mitogen-activated protein kinase 9 isoform X1 [K04440; EC 2.7.11.24]
  MAPK8 (103813947): mitogen-activated protein kinase 8 isoform X1 [K04440; EC 2.7.11.24]
  MAPK10 (103826066): mitogen-activated protein kinase 10 isoform X1 [K04440; EC 2.7.11.24]
  MAPK12 (103813699): mitogen-activated protein kinase 12 isoform X1 [K04441; EC 2.7.11.24]
  MAPK13 (103823281): mitogen-activated protein kinase 13 isoform X1 [K04441; EC 2.7.11.24]
  MAPK14 (103823282): mitogen-activated protein kinase 14 isoform X1 [K04441; EC 2.7.11.24]
  MAPK11 (103813488): mitogen-activated protein kinase 11 [K04441; EC 2.7.11.24]
  JUN (103815057): transcription factor AP-1 [K04448]
  ATG16L1 (103815461): autophagy-related protein 16-1 isoform X2 [K17890]
  ATG5 (103818829): autophagy protein 5 isoform X1 [K08339]
  ATG12 (103821471): ubiquitin-like protein ATG12 [K08336]
  GABARAPL2 (103816785): gamma-aminobutyric acid receptor-associated protein-like 2 [K08341]
  GABARAPL1 (103819569): gamma-aminobutyric acid receptor-associated protein-like 1 [K08341]
  GABARAP (103825386): LOW QUALITY PROTEIN: gamma-aminobutyric acid receptor-associated protein [K08341]
  MAP1LC3B (103816874): microtubule-associated proteins 1A/1B light chain 3B [K10435]
  MAP1LC3A (103818582): microtubule-associated proteins 1A/1B light chain 3A [K10435]
  MAP1LC3C (103818531): microtubule-associated proteins 1A/1B light chain 3C [K10435]
  SUGT1 (103812584): protein SGT1 homolog [K12795]
  XIAP (103816388): E3 ubiquitin-protein ligase XIAP isoform X2 [K04725; EC 2.3.2.27]
  ERBIN (103823132): erbin isoform X1 [K12796]
  103827281: inhibitor of apoptosis protein [K16060]
  TRAF2 (103819084): TNF receptor-associated factor 2 isoform X1 [K03173; EC 2.3.2.27]
  TRAF5 (103821528): TNF receptor-associated factor 5 isoform X1 [K09849]
  TRAF6 (103826724): TNF receptor-associated factor 6 [K03175; EC 2.3.2.27]
  CARD9 (103819122): caspase recruitment domain-containing protein 9 isoform X1 [K12794]
  TNFAIP3 (103818470): tumor necrosis factor alpha-induced protein 3 [K11859; EC 3.4.19.12]
  MAVS (103823098): mitochondrial antiviral-signaling protein [K12648]
  TRAF3 (103826414): TNF receptor-associated factor 3 isoform X1 [K03174]
  TBK1 (103820400): serine/threonine-protein kinase TBK1 isoform X1 [K05410; EC 2.7.11.10]
  IKBKE (103822391): inhibitor of nuclear factor kappa-B kinase subunit epsilon isoform X3 [K07211; EC 2.7.11.10]
  TANK (103814384): TRAF family member-associated NF-kappa-B activator isoform X2 [K12650]
  IRF7 (103824089): interferon regulatory factor 7 [K09447]
  103819513: interferon alpha [K05414]
  IFNK (115485133): interferon kappa [K05414]
  108962800: interferon beta [K05415]
  NLRX1 (103823038): NLR family member X1 [K12653]
  ANTXRL (103814189): anthrax toxin receptor-like [K20909]
  ANTXR2 (103823449): anthrax toxin receptor 2 isoform X1 [K20909]
  ANTXR1 (103822728): anthrax toxin receptor 1 [K20909]
  BCL2 (108964924): apoptosis regulator Bcl-2 isoform X2 [K02161]
  BCL2L1 (103818674): bcl-2-like protein 1 [K04570]
  CTSB (103821275): cathepsin B [K01363; EC 3.4.22.1]
  PANX1 (103812509): pannexin-1 [K03443]
  TRPM2 (103815520): transient receptor potential cation channel subfamily M member 2 isoform X1 [K04977; EC 3.6.1.13]
  TRPM7 (103816033): transient receptor potential cation channel subfamily M member 7 [K04982; EC 2.7.11.1]
  103820148: transient receptor potential cation channel subfamily V member 2 isoform X2 [K04971]
  CASR (103827139): extracellular calcium-sensing receptor isoform X1 [K04612]
  GPRC6A (103818399): G-protein coupled receptor family C group 6 member A [K04622]
  PLCB2 (103822183): 1-phosphatidylinositol 4,5-bisphosphate phosphodiesterase beta-2 isoform X1 [K05858; EC 3.1.4.11]
  PLCB4 (103819233): 1-phosphatidylinositol 4,5-bisphosphate phosphodiesterase beta-4 isoform X1 [K05858; EC 3.1.4.11]
  PLCB1 (103819309): 1-phosphatidylinositol 4,5-bisphosphate phosphodiesterase beta-1 isoform X1 [K05858; EC 3.1.4.11]
  ITPR1 (103823703): LOW QUALITY PROTEIN: inositol 1,4,5-trisphosphate receptor type 1 [K04958]
  ITPR2 (103819592): inositol 1,4,5-trisphosphate receptor type 2 isoform X1 [K04959]
  ITPR3 (103823305): inositol 1,4,5-trisphosphate receptor type 3 isoform X1 [K04960]
  VDAC1 (103817251): voltage-dependent anion-selective channel protein 1 [K05862]
  VDAC2 (103814011): voltage-dependent anion-selective channel protein 2 [K15040]
  VDAC3 (103822679): voltage-dependent anion-selective channel protein 3 isoform X1 [K15041]
  MCU (103823735): calcium uniporter protein, mitochondrial [K20858]
  RNASEL (103823366): 2-5A-dependent ribonuclease [K01165]
  DHX33 (103820063): ATP-dependent RNA helicase DHX33 isoform X1 [K17820; EC 5.6.2.6]
  MFN1 (103815307): mitofusin-1 [K21356; EC 3.6.5.-]
  MFN2 (103820843): mitofusin-2 [K06030; EC 3.6.5.-]
  RIPK1 (103817591): receptor-interacting serine/threonine-protein kinase 1 [K02861; EC 2.7.11.1]
  DNM1L (103819631): dynamin-1-like protein isoform X1 [K17065; EC 3.6.5.5]
  NAMPT (103813725): nicotinamide phosphoribosyltransferase isoform X1 [K03462; EC 2.4.2.12]
  CYBB (103815785): cytochrome b-245 heavy chain [K21421; EC 1.-.-.-]
  103816882: cytochrome b-245 light chain [K08009]
  TXNIP (103824013): thioredoxin-interacting protein isoform X1 [K20910]
  TXN (103821826): thioredoxin [K03671]
  TXN2 (103813217): thioredoxin, mitochondrial [K03671]
  NEK7 (103814835): serine/threonine-protein kinase Nek7 [K20876; EC 2.7.11.34]
  BRCC3 (103824253): lys-63-specific deubiquitinase BRCC36 [K11864; EC 3.4.19.-]
  HSP90AB1 (103817905): heat shock protein HSP 90-beta isoform X1 [K04079]
  HSP90AA1 (103826421): heat shock protein HSP 90-alpha [K04079]
  PSTPIP1 (103823176): proline-serine-threonine phosphatase-interacting protein 1 isoform X1 [K12804]
  103814506: caspase-8-like [K04398; EC 3.4.22.61]
  CASP8 (103814507): caspase-8 isoform X1 [K04398; EC 3.4.22.61]
  FADD (103822220): FAS-associated death domain protein [K02373]
  103822288: NACHT, LRR and PYD domains-containing protein 12-like isoform X1 [K20865]
  PRKCD (103816971): protein kinase C delta type isoform X1 [K06068; EC 2.7.11.13]
  TP53BP1 (103816291): TP53-binding protein 1 isoform X1 [K20915]
  RHOA (103816985): transforming protein RhoA [K04513]
  PKN2 (103814908): serine/threonine-protein kinase N2 isoform X1 [K23691; EC 2.7.11.13]
  YWHAE (103820105): 14-3-3 protein epsilon [K06630]
  IFNAR1 (103824810): interferon alpha/beta receptor 1 [K05130]
  IFNAR2 (103824806): interferon alpha/beta receptor 2 isoform X1 [K05131]
  JAK1 (103815217): tyrosine-protein kinase JAK1-like [K11217; EC 2.7.10.2]
  103815215: tyrosine-protein kinase JAK1-like [K11217; EC 2.7.10.2]
  TYK2 (103825008): non-receptor tyrosine-protein kinase TYK2 [K11219; EC 2.7.10.2]
  STAT1 (103814539): signal transducer and activator of transcription 1-alpha/beta [K11220]
  TLR4 (103819051): toll-like receptor 4 [K10160]
  TICAM1 (103821959): TIR domain-containing adapter molecule 1 [K05842]
  MYD88 (103813055): myeloid differentiation primary response protein MyD88 [K04729]
  IRAK4 (103820377): interleukin-1 receptor-associated kinase 4 [K04733; EC 2.7.11.1]
  STING1 (103817453): stimulator of interferon genes protein isoform X1 [K12654]

Compounds on the reference map, across all species
ATP; Calcium cation; L-Homocysteine; Potassium cation; Nitric oxide; D-myo-Inositol 1,4,5-trisphosphate

This pathway is NOD-like receptor signaling pathway - Serinus canaria (common canary).
KEGG pathway scan04621
Class: Organismal Systems > Immune system

Specific families of pattern recognition receptors are responsible for detecting various pathogens and generating innate immune responses. The intracellular NOD-like receptor (NLR) family contains more than 20 members in mammals and plays a pivotal role in the recognition of intracellular ligands. NOD1 and NOD2, two prototypic NLRs, sense the cytosolic presence of the bacterial peptidoglycan fragments that escaped from endosomal compartments, driving the activation of NF-{kappa}B and MAPK, cytokine production and apoptosis. On the other hand, a different set of NLRs induces caspase-1 activation through the assembly of multiprotein complexes called inflammasomes. The activated of caspase-1 regulates maturation of the pro-inflammatory cytokines IL-1B, IL-18 and drives pyroptosis.

Related pathways
  MAPK signaling pathway; Autophagy - animal; Toll-like receptor signaling pathway
